LPS lipid A biosynthesis in Corynebacterium camporealensis

Class: Bacterial outer membrane biogenesis. Proteins placed by automatic annotation (unreviewed entries).

Member: glucosamine-1-phosphate N-acetyltransferase (EC 2.3.1.157); UDP-N-acetylglucosamine diphosphorylase (EC 2.7.7.23). Genes: glmU (UL81_04140, A0A0F6QXQ8)
  alpha-D-glucosamine 1-phosphate + acetyl-CoA = N-acetyl-alpha-D-glucosamine 1-phosphate + CoA + H(+) [RHEA:13725]
  N-acetyl-alpha-D-glucosamine 1-phosphate + UTP + H(+) = UDP-N-acetyl-alpha-D-glucosamine + diphosphate [RHEA:13509]
